Oxalate degradation in Bradyrhizobium commune

Class: Metabolic intermediate degradation. Proteins placed by automatic annotation (unreviewed entries).

Sub-pathway: CO(2) and formate from oxalate
Step 1 of 2: formyl-CoA transferase (EC 2.8.3.16). Genes: frc (IC761_23685, A0A7S9D1L8)
  formyl-CoA + oxalate = oxalyl-CoA + formate [RHEA:16545]
